Gluconeogenesis in Tupaia belangeri chinensis

Class: Carbohydrate biosynthesis. Proteins placed by automatic annotation (unreviewed entries).

Member: phosphoenolpyruvate carboxykinase (GTP) (EC 4.1.1.32). Genes: TREES_T100007223 (L9L6B9)
  oxaloacetate + GTP = phosphoenolpyruvate + GDP + CO2 [RHEA:10388]
Member: phosphoenolpyruvate carboxykinase (GTP) (EC 4.1.1.32). Genes: TREES_T100015618 (L9L7U2)
  oxaloacetate + GTP = phosphoenolpyruvate + GDP + CO2 [RHEA:10388]
  L-seryl-[protein] + GTP = O-phospho-L-seryl-[protein] + GDP + H(+) [RHEA:64020]
Member: fructose-bisphosphatase (EC 3.1.3.11). Genes: TREES_T100022038 (L8Y5H7)
  beta-D-fructose 1,6-bisphosphate + H2O = beta-D-fructose 6-phosphate + phosphate [RHEA:11064]
Member: glucose-6-phosphatase (EC 3.1.3.9). Genes: TREES_T100019608 (L9JW55)
  D-glucose 6-phosphate + H2O = D-glucose + phosphate [RHEA:16689]
Member: triose-phosphate isomerase (EC 5.3.1.1); methylglyoxal synthase (EC 4.2.3.3). Genes: TREES_T100008264 (L8Y467), TREES_T100020523 (L9KVT4)
  D-glyceraldehyde 3-phosphate = dihydroxyacetone phosphate [RHEA:18585]
  dihydroxyacetone phosphate = methylglyoxal + phosphate [RHEA:17937]
Member: pyruvate carboxylase (EC 6.4.1.1). Genes: TREES_T100012735 (L8Y039)
  hydrogencarbonate + pyruvate + ATP = oxaloacetate + ADP + phosphate + H(+) [RHEA:20844]
